# Pantothenate and CoA biosynthesis - Mucilaginibacter ginsenosidivorax
KEGG pathway mgk00770
Organism: Mucilaginibacter ginsenosidivorax (Prokaryotes > Bacteria > Bacteroidota > Mucilaginibacter)
Projected from a reference pathway through KEGG orthologs, so not all of it need apply to this organism.
Class: Metabolism > Metabolism of cofactors and vitamins

[Pantothenate biosynthesis, valine/L-aspartate => pantothenate (module M00119, complete in this genome)]
1. L-Valine <=> 3-Methyl-2-oxobutanoic acid. L-Valine + 2-Oxoglutarate <=> 3-Methyl-2-oxobutanoic acid + L-Glutamate (R01214, EC 2.6.1.42). Catalysed by branched-chain amino acid aminotransferase: FSB76_06210, FSB76_18720.
2. 3-Methyl-2-oxobutanoic acid => 2-Dehydropantoate. 5,10-Methylenetetrahydrofolate + 3-Methyl-2-oxobutanoic acid + H2O <=> Tetrahydrofolate + 2-Dehydropantoate (R01226, EC 2.1.2.11). Catalysed by 3-methyl-2-oxobutanoate hydroxymethyltransferase: panB (FSB76_05635).
3. 2-Dehydropantoate <=> (R)-Pantoate. (R)-Pantoate + NADP+ <=> 2-Dehydropantoate + NADPH + H+ (R02472, EC 1.1.1.169). Catalysed by 2-dehydropantoate 2-reductase: FSB76_21630.
4. New starting compound: L-Aspartate => beta-Alanine. L-Aspartate <=> beta-Alanine + CO2 (R00489, EC 4.1.1.11). Catalysed by aspartate 1-decarboxylase: FSB76_15890.
5. (R)-Pantoate + beta-Alanine => Pantothenate. ATP + (R)-Pantoate + beta-Alanine <=> AMP + Diphosphate + Pantothenate (R02473, EC 6.3.2.1). Catalysed by pantoate--beta-alanine ligase: FSB76_15885.

[Coenzyme A biosynthesis, pantothenate => CoA (module M00120, complete in this genome)]
1. Pantothenate => D-4'-Phosphopantothenate. ATP + Pantothenate <=> ADP + D-4'-Phosphopantothenate (R03018, EC 2.7.1.33). Catalysed by type III pantothenate kinase: FSB76_17715.
2. D-4'-Phosphopantothenate => (R)-4'-Phosphopantothenoyl-L-cysteine. CTP + D-4'-Phosphopantothenate + L-Cysteine <=> CMP + Diphosphate + (R)-4'-Phosphopantothenoyl-L-cysteine (R04231, EC 6.3.2.5). Catalysed by phosphopantothenoylcysteine decarboxylase / phosphopantothenate---cysteine ligase: coaBC (FSB76_18780).
3. (R)-4'-Phosphopantothenoyl-L-cysteine => Pantetheine 4'-phosphate. (R)-4'-Phosphopantothenoyl-L-cysteine <=> Pantetheine 4'-phosphate + CO2 (R03269, EC 4.1.1.36). Catalysed by phosphopantothenoylcysteine decarboxylase / phosphopantothenate---cysteine ligase: coaBC.
4. Pantetheine 4'-phosphate <=> Dephospho-CoA. ATP + Pantetheine 4'-phosphate <=> Diphosphate + Dephospho-CoA (R03035, EC 2.7.7.3). Catalysed by pantetheine-phosphate adenylyltransferase: coaD (FSB76_28585).
5. Dephospho-CoA => CoA. ATP + Dephospho-CoA <=> ADP + CoA (R00130, EC 2.7.1.24). Catalysed by dephospho-CoA kinase: FSB76_23605.

[Further reactions]
CoA + Apo-[acyl-carrier protein] => Acyl-carrier protein + Adenosine 3',5'-bisphosphate. CoA + Apo-[acyl-carrier protein] <=> Adenosine 3',5'-bisphosphate + Acyl-carrier protein (R01625, EC 2.7.8.7, 2.7.8.-). Catalysed by holo-[acyl-carrier protein] synthase: acpS (FSB76_12400); 4'-phosphopantetheinyl transferase: FSB76_00595.
Pyruvate => (S)-2-Acetolactate. (S)-2-Acetolactate + CO2 <=> 2 Pyruvate (R00226, EC 2.2.1.6). Catalysed by acetolactate synthase I/II/III large subunit: ilvB (FSB76_07380); acetolactate synthase I/III small subunit: ilvN (FSB76_07375).
(S)-2-Acetolactate => (R)-2,3-Dihydroxy-3-methylbutanoate. (R)-2,3-Dihydroxy-3-methylbutanoate + NADP+ <=> (S)-2-Acetolactate + NADPH + H+ (R04439, EC 1.1.1.86). Catalysed by ketol-acid reductoisomerase: ilvC (FSB76_07370).
(R)-2,3-Dihydroxy-3-methylbutanoate => 3-Methyl-2-oxobutanoic acid. (R)-2,3-Dihydroxy-3-methylbutanoate <=> 3-Methyl-2-oxobutanoic acid + H2O (R04441, EC 4.2.1.9). Catalysed by dihydroxy-acid dehydratase: ilvD (FSB76_07385).
Pantetheine => Pantetheine 4'-phosphate. ATP + Pantetheine <=> ADP + Pantetheine 4'-phosphate (R02971, EC 2.7.1.33). Catalysed by type III pantothenate kinase: FSB76_17715.
N-((R)-Pantothenoyl)-L-cysteine => (R)-4'-Phosphopantothenoyl-L-cysteine. ATP + N-((R)-Pantothenoyl)-L-cysteine <=> ADP + (R)-4'-Phosphopantothenoyl-L-cysteine (R04391, EC 2.7.1.33). Catalysed by type III pantothenate kinase: FSB76_17715.

[Modules complete in this genome]
Valine/isoleucine biosynthesis, pyruvate => valine / 2-oxobutanoate => isoleucine (M00019)
Pantothenate biosynthesis, valine/L-aspartate => pantothenate (M00119)
Coenzyme A biosynthesis, pantothenate => CoA (M00120)
